AMP biosynthesis via salvage pathway in Micromonospora matsumotoense

Class: Purine metabolism. Proteins placed by automatic annotation (unreviewed entries).

Sub-pathway: AMP from ADP
Step 1 of 1: adenylate kinase (EC 2.7.4.3). Genes: adk (GA0070216_103354, A0A1C4WHL2)
  AMP + ATP = 2 ADP [RHEA:12973]

Sub-pathway: AMP from adenine
Step 1 of 1: adenine phosphoribosyltransferase (EC 2.4.2.7). Genes: apt (GA0070216_10736, A0A1C4YPH1), mtnA (GA0070216_12014, A0A1C5AMT2)
  AMP + diphosphate = 5-phospho-alpha-D-ribose 1-diphosphate + adenine [RHEA:16609]
